L-threonine degradation via oxydo-reductase pathway in Cognaticolwellia beringensis

Class: Amino-acid degradation. Proteins placed by automatic annotation (unreviewed entries).

Sub-pathway: glycine from L-threonine
Step 1 of 2: L-threonine 3-dehydrogenase (EC 1.1.1.103). Genes: tdh (B5D82_07295, A0A222G6R1)
  L-threonine + NAD(+) = (2S)-2-amino-3-oxobutanoate + NADH + H(+) [RHEA:13161]
Step 2 of 2: glycine C-acetyltransferase (EC 2.3.1.29). Genes: kbl (B5D82_07300, A0A222G6Q4)
  glycine + acetyl-CoA = (2S)-2-amino-3-oxobutanoate + CoA [RHEA:20736]
